Organism: Escherichia coli DH1
Category: Metabolite Pathway / Metabolic
Propagated by homology from SMP0002101

Reactions among these elements
1. D-glucosamine 6-phosphate <=> Glucosamine-1P; catalysed by phosphoglucosamine mutase
2. α-D-Glucose 1-phosphate + Thymidine 5'-triphosphate + Hydrogen Ion => dTDP-D-glucose + diphosphate; catalysed by  dTDP-glucose pyrophosphorylase
3. dTDP-D-glucose => dTDP-4-dehydro-6-deoxy-D-glucose + Water; catalysed by dTDP-glucose 4,6-dehydratase
4. dTDP-4-dehydro-6-deoxy-D-glucose <=> dTDP-4-dehydro-β-L-rhamnose; catalysed by dTDP-4-dehydrorhamnose 3,5-epimerase
5. dTDP-4-dehydro-β-L-rhamnose + NADPH + Hydrogen Ion => dTDP-6-deoxy-L-mannose + NADP; catalysed by dTDP-4-Dehydrorhamnose reductase, dTDP-4-dehydrorhamnose reductase
6. dTDP-4-dehydro-β-L-rhamnose + NADH + Hydrogen Ion => NADP + TDP-Rhamnose; catalysed by dTDP-4-Dehydrorhamnose reductase, dTDP-4-dehydrorhamnose reductase
7. UDP-α-D-galactose <=> UDP-D-Galacto-1,4-furanose; catalysed by UDP-galactopyranose mutase

Proteins
UDP-galactopyranose mutase; dTDP-glucose 4,6-dehydratase; dTDP-4-dehydrorhamnose 3,5-epimerase; dTDP-4-dehydrorhamnose reductase; Glucosamine--fructose-6-phosphate aminotransferase [isomerizing]; Phosphoglucosamine mutase; Bifunctional protein glmU; Glucose-6-phosphate isomerase; Pgi

Genes in the diagram
rfbD, glmU

Compounds and other labels in the diagram
Acetyl-CoA; D-glucosamine 6-phosphate; diphosphate; dTDP-4-dehydro-6-deoxy-D-glucose; dTDP-4-dehydro-β-L-rhamnose; dTDP-6-deoxy-L-mannose; dTDP-D-glucose; Glucosamine-1P; L-Glutamic acid; L-Glutamine; Lipopolysaccharide; N-Acetyl-glucosamine 1-phosphate; NAD; NADH; NADP; NADPH; TDP-Rhamnose; Thymidine 5'-triphosphate; UDP-D-Galacto-1,4-furanose; UDP-α-D-galactose; Uridine diphosphate-N-acetylglucosamine; Uridine triphosphate; α-D-Glucose 1-phosphate; β-D-fructofuranose 6-phosphate; β-D-Glucose 6-phosphate

Summary
Lipopolysaccharide (LPS) is a major component of outer membrane which is consisted of lipid A-core (oligosaccharide) on both inner and outer region and O-antigen (known as distal repeating unit with four sugars: N-acetylglucosamine, glucose, rhamnose and galactose). O-antigen is part of three domains of LPS, which is attached to lipid A-core; however, O-antigen and lipid A-core are synthesized separately. In this pathway, synthesis of three of O-antigen sugars is demonstrated. UDP-α-D-galactose is converted to UDP-D-Galacto-1,4-furanose by facilitation of UDP-galactopyranose mutase. dTTP glucose-1-phosphate is derivatized to dTDP-rhamnose. Fructose-6-phosphate gains an amino group, incorporates an acetate moiety and then acquires a nucleoside diphosphate resulting in UDP-N-acetyl-D-glucosamine.

References
PMID 8576037, PMID 11448178, PMID 11573090, PMID 7517391, PMID 9097040, PMID 9278503, PMID 7559340, PMID 7517390, PMID 6395859, PMID 18334534, PMID 7686882, PMID 8244950, PMID 16738553, PMID 8407787, PMID 8083170

Pathway: O-Antigen Building Blocks Biosynthesis (SMP0503323)